Pathway: Inositol phosphate metabolism - Seohaeicola sp. tig00000074
KEGG pathway seoh00562
Organism: Seohaeicola sp. tig00000074 (Prokaryotes > Bacteria > Alphaproteobacteria > Seohaeicola)
The steps and any description are KEGG's general ones. This genome's genes are matched to them by orthology.
Only part of this genome's gene assignments is listed here.
Class: Metabolism > Carbohydrate metabolism

Reactions:
- Glycerone phosphate => D-Glyceraldehyde 3-phosphate. D-Glyceraldehyde 3-phosphate <=> Glycerone phosphate (R01015, EC 5.3.1.1). Catalysed by triosephosphate isomerase (TIM): tpiA (ACMUJL_19425).
